# polyamine metabolism > degradation > polyamin oxidase

Organism: Physcomitrium patens
Source: MapMan bin assignment (MapMan 3, cosmoss V1.6)

Genes assigned to this bin (1):
- Pp1s20_19V6.1

Identifier: 22.2.1
Parent bin: polyamine metabolism > degradation
